Dimethylallyl diphosphate biosynthesis in Crinalium epipsammum PCC 9333

Class: Isoprenoid biosynthesis. Proteins placed by automatic annotation (unreviewed entries).

Sub-pathway: dimethylallyl diphosphate from (2E)-4-hydroxy-3-methylbutenyl diphosphate
Step 1 of 1: 4-hydroxy-3-methylbut-2-enyl diphosphate reductase (EC 1.17.7.4). Genes: ispH (Cri9333_4611, K9W5B6)
  isopentenyl diphosphate + 2 oxidized [2Fe-2S]-[ferredoxin] + H2O = (2E)-4-hydroxy-3-methylbut-2-enyl diphosphate + 2 reduced [2Fe-2S]-[ferredoxin] + 2 H(+) [RHEA:24488]
  dimethylallyl diphosphate + 2 oxidized [2Fe-2S]-[ferredoxin] + H2O = (2E)-4-hydroxy-3-methylbut-2-enyl diphosphate + 2 reduced [2Fe-2S]-[ferredoxin] + 2 H(+) [RHEA:24825]
